# Ubiquinone and other terpenoid-quinone biosynthesis - Methanocorpusculum labreanum
KEGG pathway mla00130
Organism: Methanocorpusculum labreanum (Prokaryotes > Archaea > Methanobacteriota > Methanocorpusculum)
Derived from the reference map by orthology, which does not show that the pathway is active here.
Class: Metabolism > Metabolism of cofactors and vitamins

Ubiquinone (UQ), also called coenzyme Q, and plastoquinone (PQ) are electron carriers in oxidative phosphorylation and photosynthesis, respectively. The quinoid nucleus of ubiquinone is derived from the shikimate pathway; 4-hydroxybenzoate is directly formed from chorismate in bacteria, while it can be formed from either chorismate or tyrosine in yeast. The following biosynthesis of terpenoid moiety involves reactions of prenylation, decarboxylation, and three hydroxylations alternating with three methylations. The order of these reactions are somewhat different between bacteria and yeast. Phylloquinone (vitamin K1), menaquinone (vitamin K2), and tocopherol (vitamin E) are fat-soluble vitamins. Phylloquinone is a compound present in all photosynthetic plants serving as a cofactor for photosystem I-mediated electron transport. Menaquinone is an obligatory component of the electron-transfer pathway in bacteria.

Reactions:
  4-Hydroxy-3-polyprenylbenzoate => 2-Polyprenylphenol. 2-Polyprenylphenol + CO2 <=> 4-Hydroxy-3-polyprenylbenzoate (R04985, EC 4.1.1.98). Catalysed by flavin prenyltransferase: Mlab_0058.
  Phylloquinone => Phylloquinol. Phylloquinone + NADH + H+ <=> Phylloquinol + NAD+ (R03816, EC 1.6.5.2). Catalysed by NAD(P)H dehydrogenase (quinone): Mlab_0274.
  Menaquinone => Menaquinol. Menaquinone + H+ + NADH <=> Menaquinol + NAD+ (R02964, EC 1.6.5.2). Catalysed by NAD(P)H dehydrogenase (quinone): Mlab_0274.

Compounds on the reference map, across all species:
L-Tyrosine; 4-Hydroxybenzoate; p-Coumaroyl-CoA; Chorismate; Geranyl diphosphate; Geranylgeranyl diphosphate; Ubiquinol; trans-Cinnamate; Homogentisate; 4-Coumarate; Menaquinone; Isochorismate; 3-(4-Hydroxyphenyl)pyruvate; Phylloquinone; alpha-Tocopherol; gamma-Tocopherol; 2-Succinylbenzoate; 4-Hydroxybenzoyl-CoA; 2-Succinylbenzoyl-CoA; Phylloquinol; 1,4-Dihydroxy-2-naphthoate; (R)-3-(4-Hydroxyphenyl)lactate; 4-(beta-D-Glucosyloxy)benzoate; all-trans-Nonaprenyl diphosphate; Phytyl diphosphate; 2-Polyprenylphenol; (1R,6R)-6-Hydroxy-2-succinylcyclohexa-2,4-diene-1-carboxylate; Menaquinol; all-trans-Polyprenyl diphosphate; 4-Hydroxy-3-polyprenylbenzoate; Vitamin K1 epoxide; Spirodilactone; Geranylhydroquinone; 2-Phytyl-1,4-naphthoquinone; delta-Tocopherol; beta-Tocopherol; alpha-Tocotrienol; beta-Tocotrienol; gamma-Tocotrienol; delta-Tocotrienol; 1,4-Dihydroxy-2-naphthoyl-CoA; 2-Methyl-6-phytylquinol; 2,3-Dimethyl-5-phytylquinol; 2-Succinyl-5-enolpyruvyl-6-hydroxy-3-cyclohexene-1-carboxylate; Plastoquinol-9; Futalosine; Dehypoxanthine futalosine; Cyclic dehypoxanthine futalosine; 1,4-Dihydroxy-6-naphthoate; Shikonin; 2-Polyprenyl-6-hydroxyphenol; 2-Polyprenyl-6-methoxyphenol; 3,4-Dihydroxy-5-polyprenylbenzoate; 3-Methoxy-4-hydroxy-5-polyprenylbenzoate; 2-Methyl-6-solanyl-1,4-benzoquinol; Geranyl-hydroxybenzoate; 3''-Hydroxy-geranylhydroquinone; Deoxyshikonin; Dihydroechinofuran; Dihydroshikonofuran; Demethylmenaquinol; 2-Methoxy-6-all-trans-polyprenyl-1,4-benzoquinol; 5-Methoxy-2-methyl-3-(all-trans-polyprenyl)benzene-1,4-diol; 2,3-Epoxymenaquinone; 6-Geranylgeranyl-2-methylbenzene-1,4-diol; 6-Geranylgeranyl-2,3-dimethylbenzene-1,4-diol; 3-[(1-Carboxyvinyl)oxy]benzoate; 6-Amino-6-deoxyfutalosine; Demethylphylloquinol; 3-Demethylubiquinol; 2-Carboxy-1,4-naphthoquinone

Related pathways:
  Oxidative phosphorylation; Phenylalanine, tyrosine and tryptophan biosynthesis; Terpenoid backbone biosynthesis
